Pathway: Ribosome - Bacillus bombysepticus
KEGG pathway bby03010
Organism: Bacillus bombysepticus (Prokaryotes > Bacteria > Bacilli > Bacillus)
Derived from the reference map by orthology, which does not show that the pathway is active here.
Class: Genetic Information Processing > Translation

Genes:
* CY96_06660: 30S ribosomal protein S1 [K02945]
* CY96_18210: 30S ribosomal protein S2 [K02967]
* CY96_27190: 30S ribosomal protein S3 [K02982]
* CY96_22420: 30S ribosomal protein S4 [K02986]
* CY96_27245: 30S ribosomal protein S5 [K02988]
* CY96_26510: 30S ribosomal protein S6 [K02990]
* CY96_27140: 30S ribosomal protein S7 [K02992]
* CY96_27230: 30S ribosomal protein S8 [K02994]
* CY96_27330: 30S ribosomal protein S9 [K02996]
* CY96_27155: 30S ribosomal protein S10 [K02946]
* CY96_27290: 30S ribosomal protein S11 [K02948]
* CY96_27135: 30S ribosomal protein S12 [K02950]
* CY96_27285: 30S ribosomal protein S13 [K02952]
* rpsN (CY96_27225): 30S ribosomal protein S14 [K02954]
* CY96_18115: 30S ribosomal protein S15 [K02956]
* rpsP (CY96_18295): 30S ribosomal protein S16 [K02959]
* CY96_27205: 30S ribosomal protein S17 [K02961]
* CY96_26500: 30S ribosomal protein S18 [K02963]
* CY96_27180: 30S ribosomal protein S19 [K02965]
* CY96_20790: 30S ribosomal protein S20 [K02968]
* CY96_20725: 30S ribosomal protein S21 [K02970]
* CY96_27100: 50S ribosomal protein L1 [K02863]
* rplB (CY96_27175): 50S ribosomal protein L2 [K02886]
* CY96_27160: 50S ribosomal protein L3 [K02906]
* CY96_27165: 50S ribosomal protein L4 [K02926]
* CY96_27220: 50S ribosomal protein L5 [K02931]
* CY96_27235: 50S ribosomal protein L6 [K02933]
* rplL (CY96_27110): 50S ribosomal protein L7/L12 [K02935]
* CY96_26485: 50S ribosomal protein L9 [K02939]
* CY96_27105: 50S ribosomal protein L10 [K02864]
* CY96_27095: 50S ribosomal protein L11 [K02867]
* CY96_27325: 50S ribosomal protein L13 [K02871]
* CY96_27210: 50S ribosomal protein L14 [K02874]
* CY96_27255: 50S ribosomal protein L15 [K02876]
* CY96_27195: 50S ribosomal protein L16 [K02878]
* CY96_27300: 50S ribosomal protein L17 [K02879]
* CY96_27240: 50S ribosomal protein L18 [K02881]
* CY96_18275: 50S ribosomal protein L19 [K02884]
* CY96_22015: 50S ribosomal protein L20 [K02887]
* CY96_21405: 50S ribosomal protein L21 [K02888]
* CY96_27185: 50S ribosomal protein L22 [K02890]
* CY96_27170: 50S ribosomal protein L23 [K02892]
* CY96_27215: 50S ribosomal protein L24 [K02895]
* CY96_21395: 50S ribosomal protein L27 [K02899]
* CY96_18365: 50S ribosomal protein L28 [K02902]
* CY96_27200: 50S ribosomal protein L29 [K02904]
* CY96_27250: 50S ribosomal protein L30 [K02907]
* rpmE2 (CY96_25770): 50S ribosomal protein L31 type B [K02909]
* rpmF (CY96_18695): 50S ribosomal protein L32 [K02911]
* CY96_20890: 50S ribosomal protein L33 [K02913]
* CY96_20510: 50S ribosomal protein L33 [K02913]
* CY96_26580: 50S ribosomal protein L34 [K02914]
* rpmI (CY96_22020): 50S ribosomal protein L35 [K02916]
* rpmJ (CY96_27280): 50S ribosomal protein L36 [K02919]
* CY96_27130: 50S ribosomal protein L7 [K07590]
* CY96_00735: 16S ribosomal RNA [K01977]
* CY96_02750: 16S ribosomal RNA [K01977]
* CY96_00760: 16S ribosomal RNA [K01977]
* CY96_00525: 16S ribosomal RNA [K01977]
* CY96_26990: 16S ribosomal RNA [K01977]
* CY96_26615: 16S ribosomal RNA [K01977]
* CY96_00690: 16S ribosomal RNA [K01977]
* CY96_00645: 16S ribosomal RNA [K01977]
* CY96_01760: 16S ribosomal RNA [K01977]
* CY96_23645: 16S ribosomal RNA [K01977]
* CY96_27370: 16S ribosomal RNA [K01977]
* CY96_00620: 16S ribosomal RNA [K01977]
* CY96_26715: 16S ribosomal RNA [K01977]
* CY96_00530: 23S ribosomal RNA [K01980]
* CY96_23640: 23S ribosomal RNA [K01980]
* CY96_00765: 23S ribosomal RNA [K01980]
* CY96_26620: 23S ribosomal RNA [K01980]
* CY96_02755: 23S ribosomal RNA [K01980]
* CY96_26720: 23S ribosomal RNA [K01980]
* CY96_00695: 23S ribosomal RNA [K01980]
* CY96_26995: 23S ribosomal RNA [K01980]
* CY96_01765: 23S ribosomal RNA [K01980]
* CY96_00740: 23S ribosomal RNA [K01980]
* CY96_00625: 23S ribosomal RNA [K01980]
* CY96_00650: 23S ribosomal RNA [K01980]
* CY96_27375: 23S ribosomal RNA [K01980]
* CY96_00535: 5S ribosomal RNA [K01985]
* CY96_00655: 5S ribosomal RNA [K01985]
* CY96_00770: 5S ribosomal RNA [K01985]
* CY96_00700: 5S ribosomal RNA [K01985]
* CY96_00745: 5S ribosomal RNA [K01985]
* CY96_00630: 5S ribosomal RNA [K01985]
* CY96_26625: 5S ribosomal RNA [K01985]
* CY96_26725: 5S ribosomal RNA [K01985]
* CY96_27000: 5S ribosomal RNA [K01985]
* CY96_01770: 5S ribosomal RNA [K01985]
* CY96_27380: 5S ribosomal RNA [K01985]
* CY96_02760: 5S ribosomal RNA [K01985]
* CY96_23635: 5S ribosomal RNA [K01985]
